Target: Neo1
Organism: Mus musculus (translated from human by orthology)
Identifier: P97798
Protein name: Neogenin

Regulation collected from pathway and interaction resources:
- Ntn1 (Netrin-1) activates Neo1 [CellTalkDB, Cellinker, EMBRACE, Fantom5, HPRD, Ramilowski2015, SIGNOR, STRING, connectomeDB2020, iTALK; PMID 12636918, 8861902, 126, 28245592]
- Ntn3 (Netrin-3) activates Neo1 [CellTalkDB, Fantom5, HPMR, HPRD, Ramilowski2015, SIGNOR, STRING, Wang, connectomeDB2020, iTALK; PMID 15520228, 10366627, 1, 28245592]
- Rgmb (Repulsive guidance molecule B) acts on Neo1 [CellTalkDB, Cellinker, EMBRACE, Fantom5, HINT, Ramilowski2015, STRING, connectomeDB2020, iTALK; PMID 15258590, 19944164, 25938661]
- Rgma (Repulsive guidance molecule A) inhibits (majority of sources) or activates Neo1 [CellTalkDB, EMBRACE, Fantom5, HPMR, KEGG, Ramilowski2015, SIGNOR, STRING, Wang, connectomeDB2020, iTALK; PMID 15258590, 18485097]
- Icam5 (Intercellular adhesion molecule 5) acts on Neo1 [ICELLNET; PMID 32822567]
- Igfbp7 acts on Neo1 [ICELLNET; PMID 32822567]
- Igfbpl1 (Insulin-like growth factor-binding protein-like 1) acts on Neo1 [ICELLNET; PMID 32822567]
- Ltf (Lactotransferrin) acts on Neo1 [ICELLNET; PMID 32822567]
- Ntn4 (Netrin-4) activates Neo1 [SIGNOR; PMID 28245592]
- Ptk2 (Focal adhesion kinase 1) acts on Neo1 [HPRD, Lit-BM-17, PhosphoPoint; PMID 15494733]
- Signalling regulators without a cited paper, each acts on Neo1: Tbc1d24 [EMBRACE]
- Foxp3 (Forkhead box protein P3) regulates transcription of Neo1 [HTRIdb; PMID 20554955]